# Carotenoid biosynthesis - Tetragenococcus osmophilus
KEGG pathway too00906
Organism: Tetragenococcus osmophilus (Prokaryotes > Bacteria > Bacilli > Tetragenococcus)
Genes are placed on KEGG's reference pathway by orthology. The organism may not use every step.
Class: Metabolism > Metabolism of terpenoids and polyketides

Reactions:
  15-cis-Phytoene => all-trans-Phytofluene. 15-cis-Phytoene + Acceptor <=> all-trans-Phytofluene + Reduced acceptor (R09692, EC 1.3.99.28, 1.3.99.29, 1.3.99.31). Catalysed by phytoene desaturase: C7K38_02265, C7K38_02420.
  all-trans-Phytofluene => all-trans-zeta-Carotene. all-trans-Phytofluene + Acceptor <=> all-trans-zeta-Carotene + Reduced acceptor (R04787, EC 1.3.99.28, 1.3.99.29, 1.3.99.31). Catalysed by phytoene desaturase: C7K38_02265, C7K38_02420.
  all-trans-zeta-Carotene => all-trans-Neurosporene. all-trans-zeta-Carotene + Reduced acceptor + Oxygen <=> all-trans-Neurosporene + 2 H2O + Acceptor (R04798, EC 1.3.99.26, 1.3.99.28, 1.3.99.31). Catalysed by phytoene desaturase: C7K38_02265, C7K38_02420.
  all-trans-Neurosporene => Lycopene. all-trans-Neurosporene + Reduced acceptor + Oxygen <=> Lycopene + Acceptor + 2 H2O (R04800, EC 1.3.99.26, 1.3.99.31). Catalysed by phytoene desaturase: C7K38_02265, C7K38_02420.
  trans,trans-Farnesyl diphosphate => Presqualene diphosphate. 2 trans,trans-Farnesyl diphosphate <=> Diphosphate + Presqualene diphosphate (R00702, EC 2.5.1.96). Catalysed by 4,4'-diapophytoene synthase: C7K38_02270.
  Presqualene diphosphate => 4,4'-Diapophytoene. Presqualene diphosphate <=> 4,4'-Diapophytoene + Diphosphate (R09793, EC 2.5.1.96). Catalysed by 4,4'-diapophytoene synthase: C7K38_02270.
